tetrahydrofolate biosynthesis II in Paragemmobacter aquarius
Subsystem of Gemmobacter-aquarius (paromita98/RECONSTRUCTION-OF-GENOME-SCALE-METABOLIC-MODEL), a genome-scale metabolic model of Paragemmobacter aquarius. It holds 4 reactions and 2 genes.

- ATP + L-Glutamate + 10-Formyltetrahydrofolate => Phosphate + H+ + ADP + 10-Formyl-THF-L-glutamate in the cytosol. 10-Formyltetrahydrofolate:L-glutamate ligase (ADP-forming) (EC 6.3.2.12), no gene assigned.
- ABEE + 6-hydroxymethyl dihydropterin => H2O + Dihydropteroate in the cytosol. 2-amino-4-hydroxy-6-hydroxymethyl-7,8-dihydropteridine:4-aminobenzoate 2-amino-4-hydroxydihydropteridine-6-methenyltransferase (EC 2.5.1.15), encoded by NZ_CP028920_1_132186_132998 or NZ_CP028921_1_27474_26662.
- ATP + L-Glutamate + Dihydropteroate => Phosphate + H+ + ADP + Dihydrofolate in the cytosol. 7,8-dihydropteroate:L-glutamate ligase (ADP-forming) (EC 6.3.2.12), no gene assigned.
- ABEE + 2-Amino-4-hydroxy-6-hydroxymethyl-7-8-dihydropteridinediphosphate => PPi + H+ + Dihydropteroate in the cytosol. 2-amino-4-hydroxy-6-hydroxymethyl-7,8-dihydropteridine-diphosphate:4-aminobenzoate 2-amino-4-hydroxydihydropteridine-6-methenyltransferase (EC 2.5.1.15), encoded by NZ_CP028920_1_132186_132998 or NZ_CP028921_1_27474_26662.

Genes: NZ_CP028920_1_132186_132998, NZ_CP028921_1_27474_26662